Cell cycle organisation > mitosis and meiosis > meiotic recombination > meiotic double strand break initiation > meiotic topoisomerase-VI complex
Eragrostis curvula, MapMan bin assignment (PLAZA 5.0)

Identifier: 13.3.5.2.1
Parent bin: Cell cycle organisation > mitosis and meiosis > meiotic recombination > meiotic double strand break initiation
Child terms with annotated genes: Cell cycle organisation > mitosis and meiosis > meiotic recombination > meiotic double strand break initiation > meiotic topoisomerase-VI complex > component a/SPO11 (2); Cell cycle organisation > mitosis and meiosis > meiotic recombination > meiotic double strand break initiation > meiotic topoisomerase-VI complex > component b/MTOP6b (1); Cell cycle organisation > mitosis and meiosis > meiotic recombination > meiotic double strand break initiation > meiotic topoisomerase-VI complex > accessory component MIDGET (4); Cell cycle organisation > mitosis and meiosis > meiotic recombination > meiotic double strand break initiation > meiotic topoisomerase-VI complex > accessory component RHL1 (1)

Cell cycle organisation > mitosis and meiosis > meiotic recombination > meiotic double strand break initiation > meiotic topoisomerase-VI complex > component a/SPO11 (2):
EJB05_09284, EJB05_09297

Cell cycle organisation > mitosis and meiosis > meiotic recombination > meiotic double strand break initiation > meiotic topoisomerase-VI complex > component b/MTOP6b (1):
EJB05_41025

Cell cycle organisation > mitosis and meiosis > meiotic recombination > meiotic double strand break initiation > meiotic topoisomerase-VI complex > accessory component MIDGET (4):
EJB05_06090, EJB05_13569, EJB05_13624, EJB05_25287

Cell cycle organisation > mitosis and meiosis > meiotic recombination > meiotic double strand break initiation > meiotic topoisomerase-VI complex > accessory component RHL1 (1):
EJB05_40871
